Path2Models BMID000000142794: Glutathione metabolism
Organism: butyrate-producing bacterium SS3/4
7 reactions and 3 genes.
The model assigns no subsystems; reactions are grouped by the KEGG pathway of their KEGG reaction, so a group may be only a fragment of its pathway. Arrows are two-way because the pipeline did not curate directions.

reaction | equation | compartment | EC | gene rule | PMID
MNXR4895_i: S-adenosylmethioninamine:spermidine 3-aminopropyltransferase | H(+) + 5'-S-methyl-5'-thioadenosine + spermine(4+) ⇌ spermidine(3+) + S-adenosylmethioninaminium | intracellular | 2.5.1.16, 2.5.1.22 | CK3_17630 | -
MNXR4892_i: S-adenosylmethioninamine:putrescine 3-aminopropyltransferase | H(+) + spermidine(3+) + 5'-S-methyl-5'-thioadenosine ⇌ putrescine + S-adenosylmethioninaminium | intracellular | 2.5.1.16 | CK3_17630 | -
MNXR60752_i: S-adenosylmethioninamine:cadaverine 3-aminopropyltransferase | H(+) + 5'-S-methyl-5'-thioadenosine + aminopropylcadaverine ⇌ S-adenosylmethioninaminium + cadaverine | intracellular | 2.5.1.16 | CK3_17630 | -
MNXR48635_i: (5-Glutamyl)-peptide:amino-acid 5-glutamyltransferase | H2O + R-S-Glutathione ⇌ H(+) + R-S-Cysteinylglycine + L-glutamate | intracellular | 2.3.2.2 | CK3_20610 | -
MNXR31648_i: glutathione gamma-glutamylaminopeptidase | H2O + glutathione ⇌ L-cysteinylglycine + L-glutamate | intracellular | 2.3.2.2, 3.4.11.4, 3.4.19.13 | CK3_20610 | -
MNXR54737_i: glutathione:L-amino-acid 5-glutamyltransferase | H(+) + an L-amino acid + glutathione ⇌ 5-L-glutamyl amino acid + L-cysteinylglycine | intracellular | 2.3.2.2 | CK3_20610 | -
MNXR31729_i: Isocitrate:NADP+ oxidoreductase (decarboxylating) | CO(2) + 2-oxoglutarate + NADPH ⇌ NADP(+) + isocitrate(3-) | intracellular | 1.1.1.42 | CK3_23360 | -

Genes: CK3_17630, CK3_20610, CK3_23360